# Valine, leucine and isoleucine biosynthesis - Marinobacter psychrophilus
KEGG pathway mpq00290
Organism: Marinobacter psychrophilus (Prokaryotes > Bacteria > other Gammaproteobacteria > Marinobacter)
Projected from a reference pathway through KEGG orthologs, so not all of it need apply to this organism.
Class: Metabolism > Amino acid metabolism

Valine/isoleucine biosynthesis, pyruvate => valine / 2-oxobutanoate => isoleucine (module M00019, complete in this genome)
1) Pyruvate => (S)-2-Acetolactate. (S)-2-Acetolactate + CO2 <=> 2 Pyruvate (R00226, EC 2.2.1.6). Catalysed by acetolactate synthase I/II/III large subunit: ABA45_00605, ABA45_01745, ABA45_03885, ABA45_12075, ABA45_16105; acetolactate synthase I/III small subunit: ilvH (ABA45_03890); acetolactate synthase II small subunit: ABA45_12080.
2) (S)-2-Acetolactate <=> 3-Hydroxy-3-methyl-2-oxobutanoic acid (R05071, EC 1.1.1.86). Catalysed by ketol-acid reductoisomerase: ABA45_03895.
3) 3-Hydroxy-3-methyl-2-oxobutanoic acid <=> (R)-2,3-Dihydroxy-3-methylbutanoate. (R)-2,3-Dihydroxy-3-methylbutanoate + NADP+ <=> 3-Hydroxy-3-methyl-2-oxobutanoic acid + NADPH + H+ (R04440, EC 1.1.1.86). Catalysed by ketol-acid reductoisomerase: ABA45_03895.
- Alternative to steps 2-3: (S)-2-Acetolactate => (R)-2,3-Dihydroxy-3-methylbutanoate. (R)-2,3-Dihydroxy-3-methylbutanoate + NADP+ <=> (S)-2-Acetolactate + NADPH + H+ (R04439, EC 1.1.1.86). Catalysed by ketol-acid reductoisomerase: ABA45_03895.
4) (R)-2,3-Dihydroxy-3-methylbutanoate => 3-Methyl-2-oxobutanoic acid. (R)-2,3-Dihydroxy-3-methylbutanoate <=> 3-Methyl-2-oxobutanoic acid + H2O (R04441, EC 4.2.1.9). Catalysed by dihydroxy-acid dehydratase: ABA45_18145.
5) 3-Methyl-2-oxobutanoic acid => L-Valine. L-Valine + 2-Oxoglutarate <=> 3-Methyl-2-oxobutanoic acid + L-Glutamate (R01214, EC 2.6.1.42). Catalysed by branched-chain amino acid aminotransferase: ABA45_03420.
6) New starting compound: 2-Oxobutanoate => (S)-2-Aceto-2-hydroxybutanoate. Pyruvate + 2-Oxobutanoate <=> (S)-2-Aceto-2-hydroxybutanoate + CO2 (R08648, EC 2.2.1.6). Catalysed by acetolactate synthase I/II/III large subunit: ABA45_00605, ABA45_01745, ABA45_03885, ABA45_12075, ABA45_16105; acetolactate synthase I/III small subunit: ilvH; acetolactate synthase II small subunit: ABA45_12080.
7) (S)-2-Aceto-2-hydroxybutanoate <=> (R)-3-Hydroxy-3-methyl-2-oxopentanoate (R05069, EC 1.1.1.86). Catalysed by ketol-acid reductoisomerase: ABA45_03895.
8) (R)-3-Hydroxy-3-methyl-2-oxopentanoate <=> (R)-2,3-Dihydroxy-3-methylpentanoate. (R)-2,3-Dihydroxy-3-methylpentanoate + NADP+ <=> (R)-3-Hydroxy-3-methyl-2-oxopentanoate + NADPH + H+ (R05068, EC 1.1.1.86). Catalysed by ketol-acid reductoisomerase: ABA45_03895.
9) (R)-2,3-Dihydroxy-3-methylpentanoate => (S)-3-Methyl-2-oxopentanoic acid. (R)-2,3-Dihydroxy-3-methylpentanoate <=> (S)-3-Methyl-2-oxopentanoic acid + H2O (R05070, EC 4.2.1.9). Catalysed by dihydroxy-acid dehydratase: ABA45_18145.
10) (S)-3-Methyl-2-oxopentanoic acid => L-Isoleucine. L-Isoleucine + 2-Oxoglutarate <=> (S)-3-Methyl-2-oxopentanoic acid + L-Glutamate (R02199, EC 2.6.1.42). Catalysed by branched-chain amino acid aminotransferase: ABA45_03420.

Leucine biosynthesis, 2-oxoisovalerate => 2-oxoisocaproate (module M00432, complete in this genome)
1) 3-Methyl-2-oxobutanoic acid + Acetyl-CoA => alpha-Isopropylmalate. alpha-Isopropylmalate + CoA <=> Acetyl-CoA + 3-Methyl-2-oxobutanoic acid + H2O (R01213, EC 2.3.3.13). Catalysed by 2-isopropylmalate synthase: ABA45_03930, ABA45_11015.
2) alpha-Isopropylmalate <=> (2R,3S)-3-Isopropylmalate. alpha-Isopropylmalate <=> 2-Isopropylmaleate + H2O (R03968, EC 4.2.1.33). Catalysed by 3-isopropylmalate/(R)-2-methylmalate dehydratase large subunit: ABA45_10095; 3-isopropylmalate/(R)-2-methylmalate dehydratase small subunit: ABA45_10090. Then: (2R,3S)-3-Isopropylmalate <=> 2-Isopropylmaleate + H2O (R04001, EC 4.2.1.33). Catalysed by 3-isopropylmalate/(R)-2-methylmalate dehydratase large subunit: ABA45_10095; 3-isopropylmalate/(R)-2-methylmalate dehydratase small subunit: ABA45_10090.
3) (2R,3S)-3-Isopropylmalate => 4-Methyl-2-oxopentanoate. (2R,3S)-3-Isopropylmalate + NAD+ <=> (2S)-2-Isopropyl-3-oxosuccinate + NADH + H+ (R04426, EC 1.1.1.85). Catalysed by 3-isopropylmalate dehydrogenase: ABA45_10085. Then: 4-Methyl-2-oxopentanoate + CO2 <=> (2S)-2-Isopropyl-3-oxosuccinate (R01652). Non-enzymatic.

Isoleucine biosynthesis, pyruvate => 2-oxobutanoate (module M00535, partly present)
1) Pyruvate => (R)-2-Methylmalate. Reaction R07399. No gene is listed for this step.
2) (R)-2-Methylmalate => 2-Methylmaleate. (R)-2-Methylmalate <=> 2-Methylmaleate + H2O (R03896, EC 4.2.1.35). Catalysed by 3-isopropylmalate/(R)-2-methylmalate dehydratase large subunit: ABA45_10095; 3-isopropylmalate/(R)-2-methylmalate dehydratase small subunit: ABA45_10090.
3) 2-Methylmaleate => D-erythro-3-Methylmalate. 2-Methylmaleate + H2O <=> D-erythro-3-Methylmalate (R03898, EC 4.2.1.35). Catalysed by 3-isopropylmalate/(R)-2-methylmalate dehydratase large subunit: ABA45_10095; 3-isopropylmalate/(R)-2-methylmalate dehydratase small subunit: ABA45_10090.
4) D-erythro-3-Methylmalate => 2-Oxobutanoate. 2-Oxobutanoate + CO2 + NADH + H+ <=> D-erythro-3-Methylmalate + NAD+ (R00994, EC 1.1.1.85). Catalysed by 3-isopropylmalate dehydrogenase: ABA45_10085.

Further reactions
- L-Threonine => 2-Oxobutanoate. L-Threonine <=> 2-Oxobutanoate + Ammonia (R00996, EC 4.3.1.19). Catalysed by threonine dehydratase: ABA45_16355.
- 3-Methyl-2-oxobutanoic acid <=> L-Valine. L-Valine + Pyruvate <=> 3-Methyl-2-oxobutanoic acid + L-Alanine (R01215, EC 2.6.1.66). Catalysed by valine--pyruvate aminotransferase: avtA (ABA45_06790); alanine-synthesizing transaminase: ABA45_11205.
- L-Leucine <=> 4-Methyl-2-oxopentanoate. L-Leucine + 2-Oxoglutarate <=> 4-Methyl-2-oxopentanoate + L-Glutamate (R01090, EC 2.6.1.42). Catalysed by branched-chain amino acid aminotransferase: ABA45_03420.

Modules complete in this genome
- Valine/isoleucine biosynthesis, pyruvate => valine / 2-oxobutanoate => isoleucine (M00019)
- Isoleucine biosynthesis, threonine => 2-oxobutanoate => isoleucine (M00570)
- Leucine biosynthesis, 2-oxoisovalerate => 2-oxoisocaproate (M00432)
